(R)-pantothenate biosynthesis in Nitrosomonas halophila

Class: Cofactor biosynthesis. Proteins placed by automatic annotation (unreviewed entries).

Sub-pathway: (R)-pantoate from 3-methyl-2-oxobutanoate
Step 1 of 2: 3-methyl-2-oxobutanoate hydroxymethyltransferase (EC 2.1.2.11). Genes: panB (SAMN05421881_100853, A0A1H3EJK8)
  (6R)-5,10-methylene-5,6,7,8-tetrahydrofolate + 3-methyl-2-oxobutanoate + H2O = 2-dehydropantoate + (6S)-5,6,7,8-tetrahydrofolate [RHEA:11824]

Sub-pathway: (R)-pantothenate from (R)-pantoate and beta-alanine
Step 1 of 1: pantoate--beta-alanine ligase (AMP-forming) (EC 6.3.2.1). Genes: panC (SAMN05421881_100854, A0A1H3EJ52)
  (R)-pantoate + beta-alanine + ATP = (R)-pantothenate + AMP + diphosphate + H(+) [RHEA:10912]
